Phosphatidylethanolamine biosynthesis in Iodidimonas nitroreducens

Class: Phospholipid metabolism. Proteins placed by automatic annotation (unreviewed entries).

Sub-pathway: phosphatidylethanolamine from CDP-diacylglycerol
Step 2 of 2: phosphatidylserine decarboxylase (EC 4.1.1.65). Genes: psd (JCM17846_05150, A0A5A7N3I2)
  a 1,2-diacyl-sn-glycero-3-phospho-L-serine + H(+) = a 1,2-diacyl-sn-glycero-3-phosphoethanolamine + CO2 [RHEA:20828]
